L-proline biosynthesis in Marixanthomonas ophiurae

Class: Amino-acid biosynthesis. Proteins placed by automatic annotation (unreviewed entries).

Sub-pathway: L-glutamate 5-semialdehyde from L-glutamate
Step 1 of 2: glutamate 5-kinase (EC 2.7.2.11). Genes: proB (DZ858_07105, A0A3E1QEP1)
  L-glutamate + ATP = L-glutamyl 5-phosphate + ADP [RHEA:14877]
Step 2 of 2: glutamate-5-semialdehyde dehydrogenase (EC 1.2.1.41). Genes: proA (DZ858_07100, A0A3E1QCE2)
  L-glutamate 5-semialdehyde + phosphate + NADP(+) = L-glutamyl 5-phosphate + NADPH + H(+) [RHEA:19541]

Sub-pathway: L-proline from L-glutamate 5-semialdehyde
Step 1 of 1: pyrroline-5-carboxylate reductase (EC 1.5.1.2). Genes: proC (DZ858_07110, A0A3E1QCH3)
  L-proline + NADP(+) = (S)-1-pyrroline-5-carboxylate + NADPH + 2 H(+) [RHEA:14109]
  L-proline + NAD(+) = (S)-1-pyrroline-5-carboxylate + NADH + 2 H(+) [RHEA:14105]

Not placed at a step:
Other members. Genes: rocD (DZ858_12420, A0A3E1Q7E2)
